L-valine biosynthesis in Sphingomonas palmae

Class: Amino-acid biosynthesis. Proteins placed by automatic annotation (unreviewed entries).

Sub-pathway: L-valine from pyruvate
Step 1 of 4: acetolactate synthase (EC 2.2.1.6). Genes: SAMN05216382_0463 (A0A1H7H8D2), SAMN05216382_0464 (A0A1H7H8X1)
  2 pyruvate + H(+) = (2S)-2-acetolactate + CO2 [RHEA:25249]
Step 2 of 4: ketol-acid reductoisomerase (NADP(+)) (EC 1.1.1.86); ketol-acid reductoisomerase [NAD(P)(+)] (EC 1.1.1.383). Genes: ilvC (SAMN05216382_0465, A0A1H7H912)
  (2R)-2,3-dihydroxy-3-methylbutanoate + NADP(+) = (2S)-2-acetolactate + NADPH + H(+) [RHEA:22068]
  (2R,3R)-2,3-dihydroxy-3-methylpentanoate + NADP(+) = (S)-2-ethyl-2-hydroxy-3-oxobutanoate + NADPH + H(+) [RHEA:13493]
Step 3 of 4: dihydroxy-acid dehydratase (EC 4.2.1.9). Genes: ilvD (SAMN05216382_0139, A0A1H7FVD7)
  (2R)-2,3-dihydroxy-3-methylbutanoate = 3-methyl-2-oxobutanoate + H2O [RHEA:24809]
  (2R,3R)-2,3-dihydroxy-3-methylpentanoate = (S)-3-methyl-2-oxopentanoate + H2O [RHEA:27694]
Step 4 of 4: branched-chain-amino-acid transaminase (EC 2.6.1.42). Genes: SAMN05216382_1394 (A0A1H7M6H3)
  L-isoleucine + 2-oxoglutarate = (S)-3-methyl-2-oxopentanoate + L-glutamate [RHEA:24801]
  L-valine + 2-oxoglutarate = 3-methyl-2-oxobutanoate + L-glutamate [RHEA:24813]
  L-leucine + 2-oxoglutarate = 4-methyl-2-oxopentanoate + L-glutamate [RHEA:18321]
Step 4 of 4: branched-chain-amino-acid transaminase (EC 2.6.1.42). Genes: SAMN05216382_2852 (A0A1H7TXU5)
  L-valine + 2-oxoglutarate = 3-methyl-2-oxobutanoate + L-glutamate [RHEA:24813]
  L-leucine + 2-oxoglutarate = 4-methyl-2-oxopentanoate + L-glutamate [RHEA:18321]
  L-isoleucine + 2-oxoglutarate = (S)-3-methyl-2-oxopentanoate + L-glutamate [RHEA:24801]
